Thiamine diphosphate biosynthesis in Comamonas flocculans

Class: Cofactor biosynthesis. Proteins placed by automatic annotation (unreviewed entries).

Sub-pathway: 4-methyl-5-(2-phosphoethyl)-thiazole from 5-(2-hydroxyethyl)-4-methylthiazole
Step 1 of 1: hydroxyethylthiazole kinase (EC 2.7.1.50). Genes: thiM (FOZ74_06485, A0A5B8RT24)
  5-(2-hydroxyethyl)-4-methylthiazole + ATP = 4-methyl-5-(2-phosphooxyethyl)-thiazole + ADP + H(+) [RHEA:24212]

Sub-pathway: thiamine phosphate from 4-amino-2-methyl-5-diphosphomethylpyrimidine and 4-methyl-5-(2-phosphoethyl)-thiazole
Step 1 of 1: thiamine phosphate synthase (EC 2.5.1.3). Genes: thiE (FOZ74_06480, A0A5B8RWT0)
  4-methyl-5-(2-phosphooxyethyl)-thiazole + 4-amino-2-methyl-5-(diphosphooxymethyl)pyrimidine + H(+) = thiamine phosphate + diphosphate [RHEA:22328]
  2-(2-carboxy-4-methylthiazol-5-yl)ethyl phosphate + 4-amino-2-methyl-5-(diphosphooxymethyl)pyrimidine + 2 H(+) = thiamine phosphate + CO2 + diphosphate [RHEA:47848]
  2-[(2R,5Z)-2-carboxy-4-methylthiazol-5(2H)-ylidene]ethyl phosphate + 4-amino-2-methyl-5-(diphosphooxymethyl)pyrimidine + 2 H(+) = thiamine phosphate + CO2 + diphosphate [RHEA:47844]

Sub-pathway: thiamine diphosphate from thiamine phosphate
Step 1 of 1: thiamine-phosphate kinase (EC 2.7.4.16). Genes: thiL (FOZ74_08735, A0A5B8RUE5)
  thiamine phosphate + ATP = thiamine diphosphate + ADP [RHEA:15913]

Not placed at a step:
Member: phosphomethylpyrimidine synthase (EC 4.1.99.17). Genes: thiC (FOZ74_08400, A0A5B8RU65)
  5-amino-1-(5-phospho-beta-D-ribosyl)imidazole + S-adenosyl-L-methionine = 4-amino-2-methyl-5-(phosphooxymethyl)pyrimidine + CO + 5'-deoxyadenosine + formate + L-methionine + 3 H(+) [RHEA:24840]
Member: thiazole synthase (EC 2.8.1.10). Genes: thiG (FOZ74_13760, A0A5B8RWV9)
  [ThiS sulfur-carrier protein]-C-terminal-Gly-aminoethanethioate + 2-iminoacetate + 1-deoxy-D-xylulose 5-phosphate = [ThiS sulfur-carrier protein]-C-terminal Gly-Gly + 2-[(2R,5Z)-2-carboxy-4-methylthiazol-5(2H)-ylidene]ethyl phosphate + 2 H2O + H(+) [RHEA:26297]
Other members. Genes: thiD (FOZ74_13775, A0A5B8RY04)
